DTDP-L-rhamnose biosynthesis in Enterococcus ratti

Class: Carbohydrate biosynthesis. Proteins placed by automatic annotation (unreviewed entries).

Member: dTDP-4-dehydrorhamnose 3,5-epimerase (EC 5.1.3.13). Genes: RV14_GL001032 (A0A1L8WDW0)
  dTDP-4-dehydro-6-deoxy-alpha-D-glucose = dTDP-4-dehydro-beta-L-rhamnose [RHEA:16969]
Other members. Genes: RV14_GL001030 (A0A1L8WDV9)
